Pathway: Biosynthesis of various plant secondary metabolites - Streptomyces sediminicola SCSIO 75703
KEGG pathway ssel00999
Organism: Streptomyces sediminicola SCSIO 75703
Projected from a reference pathway through KEGG orthologs, so not all of it need apply to this organism.
Only part of this genome's gene assignments is listed here.
Class: Metabolism > Biosynthesis of other secondary metabolites

Reactions:
  L-Methionine => S-Adenosyl-L-methionine. Orthophosphate + Diphosphate + S-Adenosyl-L-methionine <=> ATP + L-Methionine + H2O (R00177, EC 2.5.1.6). Catalysed by S-adenosylmethionine synthetase: metK (VM636_25235).
